NAD(+) biosynthesis in Flavobacterium psychrophilum JIP02/86

Class: Cofactor biosynthesis. Proteins placed by automatic annotation (unreviewed entries).

Sub-pathway: NAD(+) from deamido-NAD(+) (ammonia route)
Step 1 of 1: NAD(+) synthase (EC 6.3.1.5). Genes: nadE (FP2070, A6H1A8)
  deamido-NAD(+) + NH4(+) + ATP = AMP + diphosphate + NAD(+) + H(+) [RHEA:21188]

Sub-pathway: quinolinate from L-kynurenine
Step 3 of 3: 3-hydroxyanthranilate 3,4-dioxygenase (EC 1.13.11.6). Genes: haaO (FP2235, A6H1R7)
  3-hydroxyanthranilate + O2 = (2Z,4Z)-2-amino-3-carboxymuconate 6-semialdehyde [RHEA:17953]

Sub-pathway: nicotinate D-ribonucleotide from quinolinate
Step 1 of 1: nicotinate-nucleotide diphosphorylase (carboxylating) (EC 2.4.2.19). Genes: nadC (FP1856, A6H0P8)
  nicotinate beta-D-ribonucleotide + CO2 + diphosphate = quinolinate + 5-phospho-alpha-D-ribose 1-diphosphate + 2 H(+) [RHEA:12733]
